Complex: Predicted complex L3MBTL2-SERPINF1-ZNF296
Organism: Homo sapiens
Complex Portal accession: CPX-16289

Components:
1. SERPINF1 (Pigment epithelium-derived factor, UniProt P36955)
2. ZNF296 (Zinc finger protein 296, UniProt Q8WUU4)
3. L3MBTL2 (Lethal(3)malignant brain tumor-like protein 2, UniProt Q969R5)

hu.MAP: huMAP3_08946.1
Evidence: machine learning method evidence used in automatic assertion (ECO:0008004)